Protein translocation > nucleus > nucleocytoplasmic transport > nuclear pore complex (NPC) > inner ring
Coffea canephora, MapMan bin assignment (PLAZA 5.0)

Identifier: 23.5.1.1.2
Parent bin: Protein translocation > nucleus > nucleocytoplasmic transport > nuclear pore complex (NPC)
Child terms with annotated genes: Protein translocation > nucleus > nucleocytoplasmic transport > nuclear pore complex (NPC) > inner ring > scaffold nucleoporin (NUP205) (1); Protein translocation > nucleus > nucleocytoplasmic transport > nuclear pore complex (NPC) > inner ring > scaffold nucleoporin (NUP188) (1); Protein translocation > nucleus > nucleocytoplasmic transport > nuclear pore complex (NPC) > inner ring > scaffold nucleoporin (NUP155) (1); Protein translocation > nucleus > nucleocytoplasmic transport > nuclear pore complex (NPC) > inner ring > scaffold nucleoporin (CPR5) (1)

Protein translocation > nucleus > nucleocytoplasmic transport > nuclear pore complex (NPC) > inner ring > scaffold nucleoporin (NUP205) (1):
- Cc06_g08530

Protein translocation > nucleus > nucleocytoplasmic transport > nuclear pore complex (NPC) > inner ring > scaffold nucleoporin (NUP188) (1):
Cc02_g16480

Protein translocation > nucleus > nucleocytoplasmic transport > nuclear pore complex (NPC) > inner ring > scaffold nucleoporin (NUP155) (1):
Cc04_g10510

Protein translocation > nucleus > nucleocytoplasmic transport > nuclear pore complex (NPC) > inner ring > scaffold nucleoporin (CPR5) (1):
Cc07_g16050
